Pavir.J227000 targets (part 1 of 2)
Panicum virgatum, PlantRegMap

Genes with the motif in their promoter (2036):
Pavir.1KG006900, Pavir.1KG018500, Pavir.1KG032700, Pavir.1KG033800, Pavir.1KG043800, Pavir.1KG047100, Pavir.1KG050000, Pavir.1KG053400, Pavir.1KG061500, Pavir.1KG064400, Pavir.1KG064500, Pavir.1KG064700, Pavir.1KG065500, Pavir.1KG082500, Pavir.1KG087300, Pavir.1KG100400, Pavir.1KG120600, Pavir.1KG120800, Pavir.1KG121900, Pavir.1KG126400, Pavir.1KG134200, Pavir.1KG139300, Pavir.1KG142700, Pavir.1KG144600, Pavir.1KG179400,
Pavir.1KG197800, Pavir.1KG210500, Pavir.1KG220100, Pavir.1KG220200, Pavir.1KG222600, Pavir.1KG224100, Pavir.1KG236900, Pavir.1KG239700, Pavir.1KG242900, Pavir.1KG244200, Pavir.1KG248000, Pavir.1KG274900, Pavir.1KG276900, Pavir.1KG277900, Pavir.1KG280000, Pavir.1KG283500, Pavir.1KG284600, Pavir.1KG289500, Pavir.1KG302700, Pavir.1KG303400, Pavir.1KG309200, Pavir.1KG310200, Pavir.1KG310300, Pavir.1KG314200, Pavir.1KG344500,
Pavir.1KG348000, Pavir.1KG348500, Pavir.1KG349400, Pavir.1KG352300, Pavir.1KG354700, Pavir.1KG356100, Pavir.1KG360400, Pavir.1KG364000, Pavir.1KG364700, Pavir.1KG365800, Pavir.1KG367700, Pavir.1KG368800, Pavir.1KG380300, Pavir.1KG383200, Pavir.1KG387800, Pavir.1KG394000, Pavir.1KG416500, Pavir.1KG420300, Pavir.1KG421700, Pavir.1KG427300, Pavir.1KG444300, Pavir.1KG471100, Pavir.1KG487700, Pavir.1KG487800, Pavir.1KG492700,
Pavir.1KG497600, Pavir.1KG503500, Pavir.1KG505500, Pavir.1KG505600, Pavir.1KG511400, Pavir.1KG520600, Pavir.1KG521200, Pavir.1KG522600, Pavir.1KG533600, Pavir.1KG539200, Pavir.1KG539900, Pavir.1KG541400, Pavir.1KG541500, Pavir.1KG546100, Pavir.1KG546300, Pavir.1KG547100, Pavir.1KG549400, Pavir.1KG549500, Pavir.1NG019100, Pavir.1NG022500, Pavir.1NG029000, Pavir.1NG035300, Pavir.1NG035400, Pavir.1NG039900, Pavir.1NG055400,
Pavir.1NG060000, Pavir.1NG060100, Pavir.1NG077800, Pavir.1NG085800, Pavir.1NG095200, Pavir.1NG099100, Pavir.1NG105800, Pavir.1NG110800, Pavir.1NG114300, Pavir.1NG116100, Pavir.1NG126400, Pavir.1NG128200, Pavir.1NG132800, Pavir.1NG144700, Pavir.1NG149300, Pavir.1NG155300, Pavir.1NG156500, Pavir.1NG163000, Pavir.1NG164100, Pavir.1NG169900, Pavir.1NG173700, Pavir.1NG177900, Pavir.1NG178600, Pavir.1NG181300, Pavir.1NG189500,
Pavir.1NG200900, Pavir.1NG203700, Pavir.1NG215000, Pavir.1NG215100, Pavir.1NG216800, Pavir.1NG217500, Pavir.1NG223700, Pavir.1NG234100, Pavir.1NG235600, Pavir.1NG240900, Pavir.1NG243000, Pavir.1NG247000, Pavir.1NG248000, Pavir.1NG251900, Pavir.1NG274100, Pavir.1NG291000, Pavir.1NG302200, Pavir.1NG302400, Pavir.1NG316200, Pavir.1NG320400, Pavir.1NG327800, Pavir.1NG329500, Pavir.1NG340700, Pavir.1NG356300, Pavir.1NG359500,
Pavir.1NG395200, Pavir.1NG396900, Pavir.1NG401000, Pavir.1NG401100, Pavir.1NG403700, Pavir.1NG407900, Pavir.1NG410200, Pavir.1NG415600, Pavir.1NG431100, Pavir.1NG432100, Pavir.1NG433300, Pavir.1NG472300, Pavir.1NG478800, Pavir.1NG480600, Pavir.1NG487000, Pavir.1NG487100, Pavir.1NG487200, Pavir.1NG495200, Pavir.1NG496800, Pavir.1NG499500, Pavir.1NG504400, Pavir.1NG509200, Pavir.1NG512700, Pavir.1NG512800, Pavir.1NG515900,
Pavir.1NG517900, Pavir.1NG519300, Pavir.1NG534800, Pavir.1NG535600, Pavir.1NG543500, Pavir.1NG550000, Pavir.1NG551300, Pavir.1NG554300, Pavir.1NG555500, Pavir.1NG556100, Pavir.1NG561600, Pavir.2KG000800, Pavir.2KG001300, Pavir.2KG001400, Pavir.2KG001500, Pavir.2KG008600, Pavir.2KG010800, Pavir.2KG021400, Pavir.2KG023000, Pavir.2KG048100, Pavir.2KG054800, Pavir.2KG054900, Pavir.2KG055000, Pavir.2KG055800, Pavir.2KG056100,
Pavir.2KG057500, Pavir.2KG070100, Pavir.2KG074200, Pavir.2KG076400, Pavir.2KG079500, Pavir.2KG083000, Pavir.2KG089000, Pavir.2KG096900, Pavir.2KG103000, Pavir.2KG104000, Pavir.2KG115500, Pavir.2KG118200, Pavir.2KG129000, Pavir.2KG134800, Pavir.2KG144700, Pavir.2KG145700, Pavir.2KG155000, Pavir.2KG159000, Pavir.2KG160000, Pavir.2KG162300, Pavir.2KG166400, Pavir.2KG166800, Pavir.2KG168600, Pavir.2KG187500, Pavir.2KG188400,
Pavir.2KG188700, Pavir.2KG189900, Pavir.2KG197600, Pavir.2KG216700, Pavir.2KG224700, Pavir.2KG240500, Pavir.2KG241500, Pavir.2KG247900, Pavir.2KG256100, Pavir.2KG264300, Pavir.2KG268300, Pavir.2KG275400, Pavir.2KG276100, Pavir.2KG280400, Pavir.2KG289600, Pavir.2KG299200, Pavir.2KG303400, Pavir.2KG305000, Pavir.2KG308400, Pavir.2KG311100, Pavir.2KG326600, Pavir.2KG338000, Pavir.2KG340200, Pavir.2KG347700, Pavir.2KG354100,
Pavir.2KG356700, Pavir.2KG361000, Pavir.2KG364400, Pavir.2KG365800, Pavir.2KG376800, Pavir.2KG381900, Pavir.2KG388500, Pavir.2KG389100, Pavir.2KG397600, Pavir.2KG399600, Pavir.2KG399700, Pavir.2KG401900, Pavir.2KG408900, Pavir.2KG410700, Pavir.2KG410800, Pavir.2KG411600, Pavir.2KG412100, Pavir.2KG414700, Pavir.2KG420100, Pavir.2KG421900, Pavir.2KG422200, Pavir.2KG425300, Pavir.2KG426900, Pavir.2KG427100, Pavir.2KG430000,
Pavir.2KG430400, Pavir.2KG432100, Pavir.2KG434400, Pavir.2KG437400, Pavir.2KG437600, Pavir.2KG442500, Pavir.2KG446700, Pavir.2KG449100, Pavir.2KG454500, Pavir.2KG454600, Pavir.2KG463700, Pavir.2KG463800, Pavir.2KG464800, Pavir.2KG465600, Pavir.2KG467600, Pavir.2KG467700, Pavir.2KG470600, Pavir.2KG470700, Pavir.2KG475500, Pavir.2KG477900, Pavir.2KG478000, Pavir.2KG488300, Pavir.2KG488400, Pavir.2KG489900, Pavir.2KG498100,
Pavir.2KG499800, Pavir.2KG518300, Pavir.2KG519800, Pavir.2KG521800, Pavir.2KG524700, Pavir.2KG524900, Pavir.2KG529800, Pavir.2KG534600, Pavir.2KG537100, Pavir.2KG540700, Pavir.2KG542300, Pavir.2KG553600, Pavir.2KG556000, Pavir.2KG561000, Pavir.2KG563600, Pavir.2KG570700, Pavir.2KG590900, Pavir.2NG001600, Pavir.2NG002700, Pavir.2NG009100, Pavir.2NG022000, Pavir.2NG025700, Pavir.2NG027500, Pavir.2NG028600, Pavir.2NG030300,
Pavir.2NG041300, Pavir.2NG044000, Pavir.2NG045700, Pavir.2NG058100, Pavir.2NG061700, Pavir.2NG062900, Pavir.2NG063700, Pavir.2NG070900, Pavir.2NG080500, Pavir.2NG085100, Pavir.2NG088800, Pavir.2NG089100, Pavir.2NG089400, Pavir.2NG094000, Pavir.2NG094400, Pavir.2NG100900, Pavir.2NG115600, Pavir.2NG117500, Pavir.2NG123900, Pavir.2NG126500, Pavir.2NG128000, Pavir.2NG129300, Pavir.2NG131700, Pavir.2NG149700, Pavir.2NG159400,
Pavir.2NG176000, Pavir.2NG183100, Pavir.2NG191900, Pavir.2NG200000, Pavir.2NG202600, Pavir.2NG204800, Pavir.2NG213300, Pavir.2NG213700, Pavir.2NG214200, Pavir.2NG215200, Pavir.2NG217800, Pavir.2NG226700, Pavir.2NG230900, Pavir.2NG243400, Pavir.2NG254300, Pavir.2NG255900, Pavir.2NG256000, Pavir.2NG261000, Pavir.2NG268000, Pavir.2NG272400, Pavir.2NG274000, Pavir.2NG275600, Pavir.2NG282800, Pavir.2NG284300, Pavir.2NG287600,
Pavir.2NG293900, Pavir.2NG306500, Pavir.2NG306600, Pavir.2NG309500, Pavir.2NG311500, Pavir.2NG318100, Pavir.2NG325900, Pavir.2NG334000, Pavir.2NG338800, Pavir.2NG344000, Pavir.2NG351700, Pavir.2NG357100, Pavir.2NG357600, Pavir.2NG359100, Pavir.2NG369200, Pavir.2NG375700, Pavir.2NG378900, Pavir.2NG393600, Pavir.2NG397800, Pavir.2NG399600, Pavir.2NG399700, Pavir.2NG400200, Pavir.2NG405600, Pavir.2NG405900, Pavir.2NG408600,
Pavir.2NG412100, Pavir.2NG415900, Pavir.2NG416700, Pavir.2NG429600, Pavir.2NG439600, Pavir.2NG449700, Pavir.2NG457900, Pavir.2NG466400, Pavir.2NG473500, Pavir.2NG475000, Pavir.2NG477800, Pavir.2NG478200, Pavir.2NG482100, Pavir.2NG488700, Pavir.2NG494300, Pavir.2NG497600, Pavir.2NG497800, Pavir.2NG500300, Pavir.2NG500600, Pavir.2NG500700, Pavir.2NG503700, Pavir.2NG506700, Pavir.2NG520500, Pavir.2NG520600, Pavir.2NG523000,
Pavir.2NG525400, Pavir.2NG536400, Pavir.2NG538900, Pavir.2NG544700, Pavir.2NG563300, Pavir.2NG566400, Pavir.2NG567800, Pavir.2NG567900, Pavir.2NG569400, Pavir.2NG570700, Pavir.2NG574600, Pavir.2NG575400, Pavir.2NG576500, Pavir.2NG580700, Pavir.2NG583500, Pavir.2NG586900, Pavir.2NG587400, Pavir.2NG591700, Pavir.2NG592000, Pavir.2NG592200, Pavir.2NG592700, Pavir.2NG593600, Pavir.2NG594900, Pavir.2NG598800, Pavir.2NG600800,
Pavir.2NG612300, Pavir.2NG612600, Pavir.2NG626300, Pavir.2NG629000, Pavir.2NG630200, Pavir.2NG638500, Pavir.2NG639300, Pavir.2NG639400, Pavir.2NG643900, Pavir.3KG004000, Pavir.3KG004600, Pavir.3KG006000, Pavir.3KG010100, Pavir.3KG011900, Pavir.3KG021500, Pavir.3KG023700, Pavir.3KG023900, Pavir.3KG028100, Pavir.3KG034800, Pavir.3KG038100, Pavir.3KG038300, Pavir.3KG038400, Pavir.3KG039400, Pavir.3KG040400, Pavir.3KG043600,
Pavir.3KG045700, Pavir.3KG046600, Pavir.3KG051900, Pavir.3KG054300, Pavir.3KG063500, Pavir.3KG065400, Pavir.3KG067500, Pavir.3KG067700, Pavir.3KG078900, Pavir.3KG095700, Pavir.3KG098800, Pavir.3KG104700, Pavir.3KG107000, Pavir.3KG116700, Pavir.3KG122700, Pavir.3KG122800, Pavir.3KG124200, Pavir.3KG142400, Pavir.3KG142500, Pavir.3KG145100, Pavir.3KG145700, Pavir.3KG148000, Pavir.3KG148700, Pavir.3KG151500, Pavir.3KG152300,
Pavir.3KG153100, Pavir.3KG154100, Pavir.3KG162800, Pavir.3KG163200, Pavir.3KG166200, Pavir.3KG166300, Pavir.3KG167700, Pavir.3KG168200, Pavir.3KG169000, Pavir.3KG172000, Pavir.3KG172600, Pavir.3KG175000, Pavir.3KG185700, Pavir.3KG186500, Pavir.3KG193000, Pavir.3KG213500, Pavir.3KG221200, Pavir.3KG226600, Pavir.3KG227300, Pavir.3KG231000, Pavir.3KG233100, Pavir.3KG233200, Pavir.3KG235800, Pavir.3KG237000, Pavir.3KG240600,
Pavir.3KG244800, Pavir.3KG245300, Pavir.3KG250500, Pavir.3KG254100, Pavir.3KG258400, Pavir.3KG259500, Pavir.3KG265800, Pavir.3KG269000, Pavir.3KG278200, Pavir.3KG279300, Pavir.3KG283100, Pavir.3KG283800, Pavir.3KG291800, Pavir.3KG306300, Pavir.3KG313900, Pavir.3KG314100, Pavir.3KG319100, Pavir.3KG321700, Pavir.3KG324000, Pavir.3KG324100, Pavir.3KG329100, Pavir.3KG330400, Pavir.3KG330500, Pavir.3KG330700, Pavir.3KG336300,
Pavir.3KG336700, Pavir.3KG339200, Pavir.3KG342300, Pavir.3KG342400, Pavir.3KG348200, Pavir.3KG348300, Pavir.3KG355000, Pavir.3KG358800, Pavir.3KG362200, Pavir.3KG379000, Pavir.3KG382700, Pavir.3KG383200, Pavir.3KG389800, Pavir.3KG391700, Pavir.3KG397000, Pavir.3KG397400, Pavir.3KG399100, Pavir.3KG409800, Pavir.3KG412400, Pavir.3KG419000, Pavir.3KG419800, Pavir.3KG424300, Pavir.3KG432200, Pavir.3KG443700, Pavir.3KG444800,
Pavir.3KG447100, Pavir.3KG448400, Pavir.3KG457400, Pavir.3KG457500, Pavir.3KG458200, Pavir.3KG464000, Pavir.3KG475600, Pavir.3KG475800, Pavir.3KG481200, Pavir.3KG486900, Pavir.3KG490200, Pavir.3KG490800, Pavir.3KG500300, Pavir.3KG500600, Pavir.3KG501200, Pavir.3KG506300, Pavir.3KG506500, Pavir.3KG514600, Pavir.3KG520800, Pavir.3KG526300, Pavir.3KG526500, Pavir.3KG531900, Pavir.3KG534100, Pavir.3KG536000, Pavir.3KG538100,
Pavir.3KG546600, Pavir.3KG548300, Pavir.3KG563500, Pavir.3KG576500, Pavir.3NG003200, Pavir.3NG004200, Pavir.3NG022000, Pavir.3NG022600, Pavir.3NG024700, Pavir.3NG029000, Pavir.3NG033500, Pavir.3NG036400, Pavir.3NG050000, Pavir.3NG058300, Pavir.3NG076000, Pavir.3NG084600, Pavir.3NG096900, Pavir.3NG102100, Pavir.3NG104900, Pavir.3NG107100, Pavir.3NG111400, Pavir.3NG113000, Pavir.3NG115400, Pavir.3NG116400, Pavir.3NG119400,
Pavir.3NG119500, Pavir.3NG125600, Pavir.3NG132200, Pavir.3NG165800, Pavir.3NG170800, Pavir.3NG172700, Pavir.3NG180000, Pavir.3NG200900, Pavir.3NG217400, Pavir.3NG217900, Pavir.3NG226300, Pavir.3NG230900, Pavir.3NG233000, Pavir.3NG235300, Pavir.3NG240200, Pavir.3NG240900, Pavir.3NG241400, Pavir.3NG243400, Pavir.3NG249300, Pavir.3NG249400, Pavir.3NG260100, Pavir.3NG263100, Pavir.3NG263300, Pavir.3NG264800, Pavir.3NG271700,
Pavir.3NG280100, Pavir.3NG282000, Pavir.3NG282500, Pavir.3NG289000, Pavir.3NG289800, Pavir.3NG290100, Pavir.3NG290600, Pavir.3NG292100, Pavir.3NG294200, Pavir.3NG303300, Pavir.3NG305100, Pavir.3NG305200, Pavir.3NG306400, Pavir.3NG306600, Pavir.3NG307800, Pavir.3NG315800, Pavir.3NG319200, Pavir.3NG320900, Pavir.4KG001100, Pavir.4KG001200, Pavir.4KG001500, Pavir.4KG003800, Pavir.4KG012200, Pavir.4KG013000, Pavir.4KG017500,
Pavir.4KG019700, Pavir.4KG021100, Pavir.4KG028900, Pavir.4KG031900, Pavir.4KG032600, Pavir.4KG039500, Pavir.4KG041200, Pavir.4KG049000, Pavir.4KG053000, Pavir.4KG059000, Pavir.4KG064500, Pavir.4KG064600, Pavir.4KG066200, Pavir.4KG070900, Pavir.4KG080500, Pavir.4KG085600, Pavir.4KG093300, Pavir.4KG097400, Pavir.4KG099900, Pavir.4KG100600, Pavir.4KG107600, Pavir.4KG118600, Pavir.4KG119800, Pavir.4KG133400, Pavir.4KG134100,
Pavir.4KG134400, Pavir.4KG138500, Pavir.4KG143700, Pavir.4KG144500, Pavir.4KG149700, Pavir.4KG150300, Pavir.4KG158900, Pavir.4KG168300, Pavir.4KG169700, Pavir.4KG177000, Pavir.4KG184200, Pavir.4KG214400, Pavir.4KG218200, Pavir.4KG220100, Pavir.4KG222900, Pavir.4KG231800, Pavir.4KG236200, Pavir.4KG246000, Pavir.4KG247400, Pavir.4KG250500, Pavir.4KG256800, Pavir.4KG258200, Pavir.4KG264200, Pavir.4KG264500, Pavir.4KG279900,
Pavir.4KG280400, Pavir.4KG283100, Pavir.4KG289200, Pavir.4KG290100, Pavir.4KG290400, Pavir.4KG292400, Pavir.4KG297300, Pavir.4KG299400, Pavir.4KG305300, Pavir.4KG309600, Pavir.4KG309700, Pavir.4KG310600, Pavir.4KG315900, Pavir.4KG323600, Pavir.4KG323800, Pavir.4KG324000, Pavir.4KG324200, Pavir.4KG328400, Pavir.4KG330300, Pavir.4KG333500, Pavir.4KG346100, Pavir.4KG353800, Pavir.4KG370100, Pavir.4KG373700, Pavir.4KG380500,
Pavir.4KG403300, Pavir.4KG407800, Pavir.4NG025300, Pavir.4NG025400, Pavir.4NG027600, Pavir.4NG031700, Pavir.4NG033900, Pavir.4NG034200, Pavir.4NG036300, Pavir.4NG038100, Pavir.4NG046400, Pavir.4NG047700, Pavir.4NG056600, Pavir.4NG057400, Pavir.4NG069300, Pavir.4NG069500, Pavir.4NG077400, Pavir.4NG078800, Pavir.4NG078900, Pavir.4NG086800, Pavir.4NG087100, Pavir.4NG097100, Pavir.4NG097800, Pavir.4NG097900, Pavir.4NG101300,
Pavir.4NG106700, Pavir.4NG107000, Pavir.4NG117000, Pavir.4NG117100, Pavir.4NG121800, Pavir.4NG129700, Pavir.4NG137200, Pavir.4NG143500, Pavir.4NG146600, Pavir.4NG161900, Pavir.4NG185000, Pavir.4NG203600, Pavir.4NG214100, Pavir.4NG224300, Pavir.4NG233100, Pavir.4NG233200, Pavir.4NG237300, Pavir.4NG237400, Pavir.4NG243100, Pavir.4NG243600, Pavir.4NG254000, Pavir.4NG262900, Pavir.4NG264300, Pavir.4NG268000, Pavir.4NG268500,
Pavir.4NG273600, Pavir.4NG278600, Pavir.4NG295900, Pavir.4NG303100, Pavir.4NG303400, Pavir.4NG311100, Pavir.4NG312400, Pavir.4NG315000, Pavir.4NG319300, Pavir.4NG319800, Pavir.4NG320700, Pavir.4NG320800, Pavir.4NG321000, Pavir.4NG331900, Pavir.4NG334100, Pavir.4NG338800, Pavir.4NG340500, Pavir.4NG340600, Pavir.5KG004800, Pavir.5KG021600, Pavir.5KG027300, Pavir.5KG028100, Pavir.5KG030800, Pavir.5KG040400, Pavir.5KG046200,
Pavir.5KG046300, Pavir.5KG047100, Pavir.5KG047200, Pavir.5KG047400, Pavir.5KG050900, Pavir.5KG053300, Pavir.5KG055400, Pavir.5KG058300, Pavir.5KG058400, Pavir.5KG062600, Pavir.5KG062700, Pavir.5KG085600, Pavir.5KG087700, Pavir.5KG088500, Pavir.5KG089300, Pavir.5KG101000, Pavir.5KG114500, Pavir.5KG123300, Pavir.5KG125500, Pavir.5KG129500, Pavir.5KG131300, Pavir.5KG146500, Pavir.5KG158200, Pavir.5KG165800, Pavir.5KG166800,
Pavir.5KG171000, Pavir.5KG178900, Pavir.5KG187500, Pavir.5KG188100, Pavir.5KG191200, Pavir.5KG196500, Pavir.5KG211400, Pavir.5KG211700, Pavir.5KG211800, Pavir.5KG217600, Pavir.5KG218500, Pavir.5KG224800, Pavir.5KG227300, Pavir.5KG233900, Pavir.5KG240900, Pavir.5KG248100, Pavir.5KG254500, Pavir.5KG255300, Pavir.5KG259100, Pavir.5KG262800, Pavir.5KG263300, Pavir.5KG273300, Pavir.5KG285400, Pavir.5KG285600, Pavir.5KG286100,
Pavir.5KG286300, Pavir.5KG286500, Pavir.5KG290900, Pavir.5KG291300, Pavir.5KG295000, Pavir.5KG300200, Pavir.5KG300300, Pavir.5KG302000, Pavir.5KG307000, Pavir.5KG312700, Pavir.5KG314000, Pavir.5KG323000, Pavir.5KG343100, Pavir.5KG345100, Pavir.5KG348800, Pavir.5KG350500, Pavir.5KG354000, Pavir.5KG356800, Pavir.5KG382200, Pavir.5KG390500, Pavir.5KG403000, Pavir.5KG404400, Pavir.5KG407100, Pavir.5KG416300, Pavir.5KG424200,
Pavir.5KG433200, Pavir.5KG435200, Pavir.5KG443500, Pavir.5KG448300, Pavir.5KG455900, Pavir.5KG461600, Pavir.5KG465100, Pavir.5KG470000, Pavir.5KG473000, Pavir.5KG473800, Pavir.5KG474600, Pavir.5KG480200, Pavir.5KG482200, Pavir.5KG505700, Pavir.5KG508700, Pavir.5KG510500, Pavir.5KG524600, Pavir.5KG530800, Pavir.5KG537200, Pavir.5KG537300, Pavir.5KG538800, Pavir.5KG541500, Pavir.5KG541600, Pavir.5KG541800, Pavir.5KG543900,
Pavir.5KG566400, Pavir.5KG567900, Pavir.5KG569800, Pavir.5KG572400, Pavir.5KG576200, Pavir.5KG577400, Pavir.5KG579300, Pavir.5KG581700, Pavir.5KG592100, Pavir.5KG594900, Pavir.5KG598400, Pavir.5KG602500, Pavir.5KG603000, Pavir.5KG606000, Pavir.5KG606700, Pavir.5KG610600, Pavir.5KG616900, Pavir.5KG626300, Pavir.5KG634000, Pavir.5KG652700, Pavir.5KG652900, Pavir.5KG682100, Pavir.5KG684900, Pavir.5KG687300, Pavir.5KG693300,
Pavir.5KG698200, Pavir.5KG699000, Pavir.5KG705600, Pavir.5KG708400, Pavir.5KG719000, Pavir.5KG727700, Pavir.5KG730700, Pavir.5KG733900, Pavir.5KG736800, Pavir.5KG741200, Pavir.5KG743300, Pavir.5KG746900, Pavir.5KG748700, Pavir.5KG749300, Pavir.5KG749400, Pavir.5KG749800, Pavir.5KG754500, Pavir.5KG762800, Pavir.5KG765100, Pavir.5KG768900, Pavir.5NG003300, Pavir.5NG008600, Pavir.5NG024500, Pavir.5NG031000, Pavir.5NG038400,
Pavir.5NG044300, Pavir.5NG046300, Pavir.5NG046400, Pavir.5NG047100, Pavir.5NG047300, Pavir.5NG048700, Pavir.5NG049300, Pavir.5NG049900, Pavir.5NG050100, Pavir.5NG051800, Pavir.5NG055100, Pavir.5NG055200, Pavir.5NG062200, Pavir.5NG065500, Pavir.5NG065900, Pavir.5NG066000, Pavir.5NG069000, Pavir.5NG084700, Pavir.5NG086600, Pavir.5NG086700, Pavir.5NG087000, Pavir.5NG087100, Pavir.5NG089900, Pavir.5NG090700, Pavir.5NG090800,
Pavir.5NG091000, Pavir.5NG091200, Pavir.5NG099900, Pavir.5NG100000, Pavir.5NG105600, Pavir.5NG108400, Pavir.5NG123100, Pavir.5NG144000, Pavir.5NG147700, Pavir.5NG156300, Pavir.5NG171000, Pavir.5NG178000, Pavir.5NG178100, Pavir.5NG183400, Pavir.5NG185900, Pavir.5NG187600, Pavir.5NG189700, Pavir.5NG193400, Pavir.5NG194900, Pavir.5NG202000, Pavir.5NG207400, Pavir.5NG215000, Pavir.5NG215100, Pavir.5NG219000, Pavir.5NG235400
